7-cyano-7-deazaguanine biosynthesis in Bizionia argentinensis JUB59

Class: Purine metabolism. Proteins placed by automatic annotation (unreviewed entries).

Member: 6-carboxytetrahydropterin synthase (EC 4.1.2.50). Genes: BZARG_1113 (G2EEL2), BZARG_1865 (G2EG36)
  7,8-dihydroneopterin 3'-triphosphate + H2O = 6-carboxy-5,6,7,8-tetrahydropterin + triphosphate + acetaldehyde + 2 H(+) [RHEA:27966]
Member: 7-carboxy-7-deazaguanine synthase (EC 4.3.99.3). Genes: queE (BZARG_2809, G2EAB7)
  6-carboxy-5,6,7,8-tetrahydropterin + H(+) = 7-carboxy-7-carbaguanine + NH4(+) [RHEA:27974]
